Heme O biosynthesis in Legionella sainthelensi

Class: Porphyrin-containing compound metabolism. Proteins placed by automatic annotation (unreviewed entries).

Sub-pathway: heme O from protoheme
Step 1 of 1: heme o synthase (EC 2.5.1.141). Genes: cyoE (CAB17_00845, A0A2H5FGT5)
  heme b + (2E,6E)-farnesyl diphosphate + H2O = Fe(II)-heme o + diphosphate [RHEA:28070]
